Pentose phosphate pathway in Vibrio azureus NBRC 104587

Class: Carbohydrate degradation. Proteins placed by automatic annotation (unreviewed entries).

Sub-pathway: D-ribose 5-phosphate from D-ribulose 5-phosphate (non-oxidative stage)
Step 1 of 1: ribose-5-phosphate isomerase (EC 5.3.1.6). Genes: rpiA (VAZ01S_046_00100, U3AS07)
  aldehydo-D-ribose 5-phosphate = D-ribulose 5-phosphate [RHEA:14657]

Sub-pathway: D-glyceraldehyde 3-phosphate and beta-D-fructose 6-phosphate from D-ribose 5-phosphate and D-xylulose 5-phosphate (non-oxidative stage)
Step 2 of 3: transaldolase (EC 2.2.1.2). Genes: tal (VAZ01S_077_00290, U3AW82)
  D-sedoheptulose 7-phosphate + D-glyceraldehyde 3-phosphate = D-erythrose 4-phosphate + beta-D-fructose 6-phosphate [RHEA:17053]

Sub-pathway: D-ribulose 5-phosphate from D-glucose 6-phosphate (oxidative stage)
Step 1 of 3: glucose-6-phosphate dehydrogenase (NADP(+)) (EC 1.1.1.49); glucose-6-phosphate dehydrogenase [NAD(P)(+)] (EC 1.1.1.363). Genes: zwf (VAZ01S_013_00580, U3A3R2)
  D-glucose 6-phosphate + NADP(+) = 6-phospho-D-glucono-1,5-lactone + NADPH + H(+) [RHEA:15841]
Step 2 of 3: 6-phosphogluconolactonase (EC 3.1.1.31). Genes: pgl (VAZ01S_013_00570, U3ALJ8)
  6-phospho-D-glucono-1,5-lactone + H2O = 6-phospho-D-gluconate + H(+) [RHEA:12556]
Step 3 of 3: phosphogluconate dehydrogenase (NADP(+)-dependent, decarboxylating) (EC 1.1.1.44). Genes: gnd (VAZ01S_013_00560, U3BZC9)
  6-phospho-D-gluconate + NADP(+) = D-ribulose 5-phosphate + CO2 + NADPH [RHEA:10116]
